Nicotinate and nicotinamide metabolism - Gaoshiqia hydrogeniformans
KEGG pathway ghy00760
Organism: Gaoshiqia hydrogeniformans (Prokaryotes > Bacteria > Bacteroidota > Gaoshiqia)
Projected from a reference pathway through KEGG orthologs, so not all of it need apply to this organism.
Only part of this genome's gene assignments is listed here.
Class: Metabolism > Metabolism of cofactors and vitamins

NAD biosynthesis, aspartate => quinolinate => NAD (module M00115, partly present)
(1) L-Aspartate => Iminoaspartate. L-Aspartate + Oxygen <=> Iminoaspartate + Hydrogen peroxide (R00481, EC 1.4.3.16). Catalysed by L-aspartate oxidase: nadB (ACOIT5_04005).
(2) Iminoaspartate => Quinolinate. Quinolinate + 2 H2O + Orthophosphate <=> Iminoaspartate + Glycerone phosphate (R04292, EC 2.5.1.72). Catalysed by quinolinate synthase: nadA (ACOIT5_00930).
(3) Quinolinate => Nicotinate D-ribonucleotide. Nicotinate D-ribonucleotide + Diphosphate + CO2 <=> Quinolinate + 5-Phospho-alpha-D-ribose 1-diphosphate (R03348, EC 2.4.2.19). Catalysed by nicotinate-nucleotide pyrophosphorylase (carboxylating): nadC (ACOIT5_04010).
(4) Nicotinate D-ribonucleotide <=> Deamino-NAD+. ATP + Nicotinate D-ribonucleotide <=> Diphosphate + Deamino-NAD+ (R03005, EC 2.7.7.18). Catalysed by nicotinate-nucleotide adenylyltransferase: nadD (ACOIT5_13420).
(5) Deamino-NAD+ => NAD+. Reaction R00189 or R00257.

Further reactions
- Nicotinate D-ribonucleotide => Nicotinate D-ribonucleoside. Nicotinate D-ribonucleotide + H2O <=> Nicotinate D-ribonucleoside + Orthophosphate (R03346, EC 3.1.3.5). Catalysed by 5'/3'-nucleotidase: surE (ACOIT5_13125).
- Nicotinamide D-ribonucleotide <=> NAD+. ATP + Nicotinamide D-ribonucleotide <=> Diphosphate + NAD+ (R00137, EC 2.7.7.18). Catalysed by nicotinate-nucleotide adenylyltransferase: nadD.
- Nicotinamide D-ribonucleotide => Nicotinamide-beta-riboside. Nicotinamide D-ribonucleotide + H2O <=> Nicotinamide-beta-riboside + Orthophosphate (R02323, EC 3.1.3.5). Catalysed by 5'/3'-nucleotidase: surE.
